Organism: Ophiocordyceps camponoti-rufipedis. Proteins placed by automatic annotation (unreviewed entries).

Sub-pathway: D-glucuronate from myo-inositol
Step 1 of 1: inositol oxygenase (EC 1.13.99.1). Genes: CDD80_6421 (A0A2C5ZM60)
  myo-inositol + O2 = D-glucuronate + H2O + H(+) [RHEA:23696]

Pathway: myo-inositol degradation into D-glucuronate (polyol metabolism) in Ophiocordyceps camponoti-rufipedis.
